One subsystem of EMBL GEMs Alkalitalea saponilacus SC BZ SP2, a genome-scale metabolic model of Alkalitalea saponilacus SC BZ SP2: 7 reactions and 11 genes.
The model file names no subsystems; reactions are grouped by the subsystem or pathway that their identifiers have in BiGG, VMH, KEGG or MetaCyc, so a group may be only a fragment of its pathway.

reaction | equation | compartment | EC | gene rule | PMID
Cytochrome oxidase bd (ubiquinol-8: 2 protons) (periplasm) | 2 H+ [cytosol] + 0.5 O2 [cytosol] + Ubiquinol-8 [cytosol] -> H2O [cytosol] + Ubiquinone-8 [cytosol] + 2 H+ [periplasm] | several | - | WP_079556060.1 and WP_079556061.1 | -
Glucose dehydrogenase (ubiquinone-8 as acceptor) (periplasm) | Ubiquinone-8 [cytosol] + D-Glucose [periplasm] + H2O [periplasm] -> Ubiquinol-8 [cytosol] + D-Gluconate [periplasm] + H+ [periplasm] | several | - | WP_079557802.1 | -
L-Lactate dehydrogenase (ubiquinone) | L-Lactate + Ubiquinone-8 -> Pyruvate + Ubiquinol-8 | cytosol | 1.1.2.3 | WP_079556049.1 and WP_079557040.1 and WP_079559054.1 | -
NADPH Quinone Reductase (Ubiquinone-8) | H+ + NADPH + Ubiquinone-8 -> NADP+ + Ubiquinol-8 | cytosol | - | WP_079556922.1 | -
Thioredoxin reductase (NADPH) | H+ + NADPH + Oxidized thioredoxin -> NADP+ + Reduced thioredoxin | cytosol | 1.8.1.9 | WP_079558432.1 or WP_079558571.1 or WP_079558572.1 or (WP_079558432.1 and WP_079558572.1) or (WP_079558432.1 and WP_079558857.1) | -
Cytochrome oxidase bd (menaquinol-8: 2 protons) (periplasm) | 2 H+ [cytosol] + Menaquinol 8 [cytosol] + 0.5 O2 [cytosol] -> H2O [cytosol] + Menaquinone 8 [cytosol] + 2 H+ [periplasm] | several | - | WP_079556060.1 and WP_079556061.1 | -
L-Lactate dehydrogenase (menaquinone) | L-Lactate + Menaquinone 8 -> Menaquinol 8 + Pyruvate | cytosol | 1.1.2.3 | WP_079556049.1 and WP_079557040.1 and WP_079559054.1 | -

Genes: WP_079556060.1, WP_079556061.1, WP_079557802.1, WP_079556049.1, WP_079557040.1, WP_079559054.1, WP_079556922.1, WP_079558432.1, WP_079558571.1, WP_079558572.1, WP_079558857.1

Subsystem: Oxidative Phosphorylation